Dimethylallyl diphosphate biosynthesis in Vibrio superstes NBRC 103154

Class: Isoprenoid biosynthesis. Proteins placed by automatic annotation (unreviewed entries).

Sub-pathway: dimethylallyl diphosphate from (2E)-4-hydroxy-3-methylbutenyl diphosphate
Step 1 of 1: 4-hydroxy-3-methylbut-2-enyl diphosphate reductase (EC 1.17.7.4). Genes: ispH (VSU01S_07030, A0A511QM96)
  isopentenyl diphosphate + 2 oxidized [2Fe-2S]-[ferredoxin] + H2O = (2E)-4-hydroxy-3-methylbut-2-enyl diphosphate + 2 reduced [2Fe-2S]-[ferredoxin] + 2 H(+) [RHEA:24488]
  dimethylallyl diphosphate + 2 oxidized [2Fe-2S]-[ferredoxin] + H2O = (2E)-4-hydroxy-3-methylbut-2-enyl diphosphate + 2 reduced [2Fe-2S]-[ferredoxin] + 2 H(+) [RHEA:24825]
